# Exopolysaccharide biosynthesis - Heliomicrobium modesticaldum
KEGG pathway hmo00543
Organism: Heliomicrobium modesticaldum (Prokaryotes > Bacteria > Clostridia > Heliomicrobium)
The steps and any description are KEGG's general ones. This genome's genes are matched to them by orthology.
Class: Metabolism > Glycan biosynthesis and metabolism

[Genes]
- HM1_1185: undecaprenyl-phosphate n-acetylglucosaminyl 1-phosphatetransferase, putative [K02851; EC 2.7.8.33, 2.7.8.35]
- cysE (HM1_1356): serine o-acetyltransferase [K00640; EC 2.3.1.30]
